N(7)-methylguanine-tRNA biosynthesis in Brasilonema sennae CENA114

Class: tRNA modification. Proteins placed by automatic annotation (unreviewed entries).

Member: tRNA (guanine(46)-N(7))-methyltransferase (EC 2.1.1.33). Genes: trmB (DP114_03535, A0A856M8R3)
  guanosine(46) in tRNA + S-adenosyl-L-methionine = N(7)-methylguanosine(46) in tRNA + S-adenosyl-L-homocysteine [RHEA:42708]
